Organism: Desulfurivibrio alkaliphilus AHT 2. Proteins placed by automatic annotation (unreviewed entries).

Member: acyl phosphate:glycerol-3-phosphate acyltransferase (EC 2.3.1.275). Genes: plsY (DaAHT2_2341, D6Z719)
  an acyl phosphate + sn-glycerol 3-phosphate = a 1-acyl-sn-glycero-3-phosphate + phosphate [RHEA:34075]
Member: phosphate acyltransferase (EC 2.3.1.274). Genes: plsX (DaAHT2_1291, D6Z361)
  a fatty acyl-[ACP] + phosphate = an acyl phosphate + holo-[ACP] [RHEA:42292]

Pathway: phospholipid metabolism (lipid metabolism) in Desulfurivibrio alkaliphilus AHT 2.
